One subsystem of EMBL GEMs Bacteroides paurosaccharolyticus JCM 15092, a genome-scale metabolic model of Bacteroides paurosaccharolyticus JCM 15092: 20 reactions and 14 genes.
The model file names no subsystems; reactions are grouped by the subsystem or pathway that their identifiers have in BiGG, VMH, KEGG or MetaCyc, so a group may be only a fragment of its pathway.

reaction | equation | compartment | EC | gene rule | PMID
Acetylornithine deacetylase | N2-Acetyl-L-ornithine + H2O -> Acetate + Ornithine | cytosol | 3.5.1.16 | WP_024993045.1 | -
Ornithine carbamoyltransferase | Carbamoyl phosphate + Ornithine <-> L-Citrulline + H+ + Phosphate | cytosol | 2.1.3.3 | WP_024993351.1 | -
Argininosuccinate synthase | L-Aspartate + ATP + L-Citrulline -> AMP + N(omega)-(L-Arginino)succinate + H+ + Diphosphate | cytosol | 6.3.4.5 | WP_024993322.1 | -
Argininosuccinate lyase | N(omega)-(L-Arginino)succinate <-> L-Arginine + Fumarate | cytosol | 4.3.2.1 | WP_024993134.1 | -
Arginine decarboxylase | L-Arginine + H+ -> Agmatine + CO2 | cytosol | 4.1.1.19 | WP_024992999.1 | -
Ornithine transaminase | 2-Oxoglutarate + Ornithine -> L-Glutamate + L-Glutamate 5-semialdehyde | cytosol | 2.6.1.13 | WP_024993324.1 | -
L-glutamate 5-semialdehyde dehydratase (spontaneous) | L-Glutamate 5-semialdehyde -> 1-Pyrroline-5-carboxylate + H+ + H2O | cytosol | - | none (spontaneous) | -
Pyrroline-5-carboxylate reductase | 1-Pyrroline-5-carboxylate + 2 H+ + Nicotinamide adenine dinucleotide phosphate - reduced -> Nicotinamide adenine dinucleotide phosphate + L-Proline | cytosol | 1.5.1.2 | WP_024993325.1 | -
Pyrroline-5-carboxylate reductase(nadh) | 1-Pyrroline-5-carboxylate + 2 H+ + Nicotinamide adenine dinucleotide - reduced -> Nicotinamide adenine dinucleotide + L-Proline | cytosol | 1.5.99.8 | WP_024993325.1 | -
N-acetylglutamate synthase | Acetyl-CoA + L-Glutamate -> N-Acetyl-L-glutamate + Coenzyme A + H+ | cytosol | 2.3.1.1 | - | -
Acetylglutamate kinase | N-Acetyl-L-glutamate + ATP -> N-Acetyl-L-glutamyl 5-phosphate + ADP | cytosol | 2.7.2.8 | WP_024993000.1 | -
N-acetyl-g-glutamyl-phosphate reductase | N-Acetyl-L-glutamate 5-semialdehyde + Nicotinamide adenine dinucleotide phosphate + Phosphate <-> N-Acetyl-L-glutamyl 5-phosphate + H+ + Nicotinamide adenine dinucleotide phosphate - reduced | cytosol | 1.2.1.38 | WP_024993323.1 | -
Acetylornithine transaminase | N2-Acetyl-L-ornithine + 2-Oxoglutarate <-> N-Acetyl-L-glutamate 5-semialdehyde + L-Glutamate | cytosol | 2.6.1.11 | WP_024993324.1 | -
N-acetylornithine deacetylase | N-Acetyl-L-glutamate 5-semialdehyde + H2O -> Acetate + L-Glutamate 5-semialdehyde | cytosol | - | WP_024993045.1 | -
Glutamate 5-kinase | ATP + L-Glutamate -> ADP + L-Glutamate 5-phosphate | cytosol | 2.7.2.11 | WP_024993349.1 | -
Glutamate-5-semialdehyde dehydrogenase | L-Glutamate 5-phosphate + H+ + Nicotinamide adenine dinucleotide phosphate - reduced -> L-Glutamate 5-semialdehyde + Nicotinamide adenine dinucleotide phosphate + Phosphate | cytosol | 1.2.1.41 | WP_024993350.1 | -
Glutamate 5 semialdehyde dehydrogenase | L-Glutamate 5-phosphate + H+ + Nicotinamide adenine dinucleotide - reduced -> L-Glutamate 5-semialdehyde + Nicotinamide adenine dinucleotide + Phosphate | cytosol | 1.2.1.41 | WP_024993350.1 | -
Aminopeptidase (pro-gly) | H2O + L-Prolinylglycine -> Glycine + L-Proline | cytosol | - | WP_024994614.1 | -
Arginine decarboxylase | L-Arginine + H+ -> Agmatine + CO2 | periplasm | 4.1.1.19 | WP_024992999.1 | -
Carbamoyl-phosphate synthase (glutamine-hydrolysing) | 2 ATP + L-Glutamine + H2O + Bicarbonate -> 2 ADP + Carbamoyl phosphate + L-Glutamate + 2 H+ + Phosphate | cytosol | 6.3.5.5 | WP_024994867.1 or (WP_024994867.1 and WP_024994868.1) | -

Genes: WP_024993000.1, WP_024993045.1, WP_024993324.1, WP_024993323.1, WP_024994614.1, WP_024992999.1, WP_024993134.1, WP_024993322.1, WP_024994867.1, WP_024994868.1, WP_024993350.1, WP_024993349.1, WP_024993351.1, WP_024993325.1

Subsystem: Arginine and proline metabolism